Organism: Parahaliea maris. Proteins placed by automatic annotation (unreviewed entries).

Sub-pathway: IMP from 5-formamido-1-(5-phospho-D-ribosyl)imidazole-4-carboxamide
Step 1 of 1: IMP cyclohydrolase (EC 3.5.4.10); phosphoribosylaminoimidazolecarboxamide formyltransferase (EC 2.1.2.3). Genes: purH (FV139_20765, A0A5C8ZN67)
  IMP + H2O = 5-formamido-1-(5-phospho-D-ribosyl)imidazole-4-carboxamide [RHEA:18445]
  (6R)-10-formyltetrahydrofolate + 5-amino-1-(5-phospho-beta-D-ribosyl)imidazole-4-carboxamide = 5-formamido-1-(5-phospho-D-ribosyl)imidazole-4-carboxamide + (6S)-5,6,7,8-tetrahydrofolate [RHEA:22192]

Sub-pathway: N(1)-(5-phospho-D-ribosyl)glycinamide from 5-phospho-alpha-D-ribose 1-diphosphate
Step 1 of 2: amidophosphoribosyltransferase (EC 2.4.2.14). Genes: purF (FV139_07435, A0A5C9A482)
  5-phospho-beta-D-ribosylamine + L-glutamate + diphosphate = 5-phospho-alpha-D-ribose 1-diphosphate + L-glutamine + H2O [RHEA:14905]
Step 2 of 2: phosphoribosylamine--glycine ligase (EC 6.3.4.13). Genes: purD (FV139_20770, A0A5C8ZKQ2)
  5-phospho-beta-D-ribosylamine + glycine + ATP = N(1)-(5-phospho-beta-D-ribosyl)glycinamide + ADP + phosphate + H(+) [RHEA:17453]

Sub-pathway: N(2)-formyl-N(1)-(5-phospho-D-ribosyl)glycinamide from N(1)-(5-phospho-D-ribosyl)glycinamide (10-formyl THF route)
Step 1 of 1: phosphoribosylglycinamide formyltransferase 1 (EC 2.1.2.2). Genes: purN (FV139_15745, A0A5C8ZUN0)
  N(1)-(5-phospho-beta-D-ribosyl)glycinamide + (6R)-10-formyltetrahydrofolate = N(2)-formyl-N(1)-(5-phospho-beta-D-ribosyl)glycinamide + (6S)-5,6,7,8-tetrahydrofolate + H(+) [RHEA:15053]

Sub-pathway: 5-amino-1-(5-phospho-D-ribosyl)imidazole from N(2)-formyl-N(1)-(5-phospho-D-ribosyl)glycinamide
Step 1 of 2: phosphoribosylformylglycinamidine synthase (EC 6.3.5.3). Genes: purL (FV139_04730, A0A5C9A554)
  N(2)-formyl-N(1)-(5-phospho-beta-D-ribosyl)glycinamide + L-glutamine + ATP + H2O = 2-formamido-N(1)-(5-O-phospho-beta-D-ribosyl)acetamidine + L-glutamate + ADP + phosphate + H(+) [RHEA:17129]
Step 2 of 2: phosphoribosylformylglycinamidine cyclo-ligase (EC 6.3.3.1). Genes: purM (FV139_15740, A0A5C8ZUG9)
  2-formamido-N(1)-(5-O-phospho-beta-D-ribosyl)acetamidine + ATP = 5-amino-1-(5-phospho-beta-D-ribosyl)imidazole + ADP + phosphate + H(+) [RHEA:23032]

Sub-pathway: 5-amino-1-(5-phospho-D-ribosyl)imidazole-4-carboxylate from 5-amino-1-(5-phospho-D-ribosyl)imidazole (N5-CAIR route)
Step 1 of 2: 5-(carboxyamino)imidazole ribonucleotide synthase (EC 6.3.4.18). Genes: purK (FV139_00215, A0A5C9A4V9)
  5-amino-1-(5-phospho-beta-D-ribosyl)imidazole + hydrogencarbonate + ATP = 5-carboxyamino-1-(5-phospho-D-ribosyl)imidazole + ADP + phosphate + 2 H(+) [RHEA:19317]
Step 2 of 2: 5-(carboxyamino)imidazole ribonucleotide mutase (EC 5.4.99.18). Genes: purE (FV139_00220, A0A5C9A7G5)
  5-carboxyamino-1-(5-phospho-D-ribosyl)imidazole + H(+) = 5-amino-1-(5-phospho-D-ribosyl)imidazole-4-carboxylate [RHEA:13193]

Sub-pathway: 5-amino-1-(5-phospho-D-ribosyl)imidazole-4-carboxamide from 5-amino-1-(5-phospho-D-ribosyl)imidazole-4-carboxylate
Step 1 of 2: phosphoribosylaminoimidazolesuccinocarboxamide synthase (EC 6.3.2.6). Genes: purC (FV139_06540, A0A5C9A489)
  5-amino-1-(5-phospho-D-ribosyl)imidazole-4-carboxylate + L-aspartate + ATP = (2S)-2-[5-amino-1-(5-phospho-beta-D-ribosyl)imidazole-4-carboxamido]succinate + ADP + phosphate + 2 H(+) [RHEA:22628]
Step 2 of 2: adenylosuccinate lyase (EC 4.3.2.2). Genes: purB (FV139_13070, A0A5C8ZYK9)
  N(6)-(1,2-dicarboxyethyl)-AMP = fumarate + AMP [RHEA:16853]
  (2S)-2-[5-amino-1-(5-phospho-beta-D-ribosyl)imidazole-4-carboxamido]succinate = 5-amino-1-(5-phospho-beta-D-ribosyl)imidazole-4-carboxamide + fumarate [RHEA:23920]

Sub-pathway: formate from 10-formyl-5,6,7,8-tetrahydrofolate
Step 1 of 1: formyltetrahydrofolate deformylase (EC 3.5.1.10). Genes: purU (FV139_14220, A0A5C8ZWN9), purU (FV139_07975, A0A5C9A4F4)
  (6R)-10-formyltetrahydrofolate + H2O = (6S)-5,6,7,8-tetrahydrofolate + formate + H(+) [RHEA:19833]

Pathway: IMP biosynthesis via de novo pathway (purine metabolism) in Parahaliea maris.
